# Lysosome - Phnomibacter ginsenosidimutans
KEGG pathway fls04142
Organism: Phnomibacter ginsenosidimutans (Prokaryotes > Bacteria > Bacteroidota > Phnomibacter)
Projected from a reference pathway through KEGG orthologs, so not all of it need apply to this organism.
Only part of this genome's gene assignments is listed here.
Class: Cellular Processes > Transport and catabolism

[Genes]
  GLV81_17600: exo-alpha-sialidase [K01186; EC 3.2.1.18]
  GLV81_18130: glycoside hydrolase family 2 protein [K01192; EC 3.2.1.25]
  GLV81_00795: glucosylceramidase [K01201; EC 3.2.1.45]
  GLV81_00800: glycosyl hydrolase [K01201; EC 3.2.1.45]
  GLV81_06860: alpha-L-fucosidase [K01206; EC 3.2.1.51]
  GLV81_11075: alpha-L-fucosidase [K01206; EC 3.2.1.51]
  GLV81_11130: alpha-L-fucosidase [K01206; EC 3.2.1.51]
  GLV81_12635: alpha-L-fucosidase [K01206; EC 3.2.1.51]
  GLV81_17565: alpha-L-fucosidase [K01206; EC 3.2.1.51]
  GLV81_09080: glycosylasparaginase [K01444; EC 3.5.1.26]
  GLV81_06035: family 20 glycosylhydrolase [K12373; EC 3.2.1.52]
  GLV81_17580: family 20 glycosylhydrolase [K12373; EC 3.2.1.52]
  GLV81_03975: SUMF1/EgtB/PvdO family nonheme iron enzyme [K13444; EC 1.8.3.7]
  GLV81_05650: SUMF1/EgtB/PvdO family nonheme iron enzyme [K13444; EC 1.8.3.7]
  GLV81_09860: hypothetical protein [K14379; EC 3.1.3.2]
